Organism: Arabidopsis halleri
Source: AhalleriCyc enzyme list, placed on PMN pathways by enzyme name (computationally predicted pathway/genome database)

Steps:
1. all holo-acyl carrier proteins + H2O => 4'-phosphopantetheine + all apo-acyl carrier proteins + H+ (EC 3.1.4.14)
   no enzyme is linked to this step in the database
   follows step 2
2. all apo-acyl carrier proteins + coenzyme A => adenosine 3',5'-bisphosphate + all holo-acyl carrier proteins + H+ (EC 2.7.8.7)
   enzyme: holo-[acyl-carrier-protein] synthase, encoded by Ah7G36000, Ah5G01940, Ah3G12700, Ah1G54450, Ah1G54710, Ah1G54730

Genes (6): Ah7G36000, Ah5G01940, Ah3G12700, Ah1G54450, Ah1G54710, Ah1G54730

The pathway described above is: acyl carrier protein metabolism

Identifier: PWY-6012
Synonyms: [acp] metabolism; ACP metabolism
Pathway class: Protein Modification
Evidence in the reference record: experimental

Summary (from the reference record of this pathway):
All polyketide synthases, fatty-acid synthases and non-ribosomal peptide synthases require post-translational modification of their constituent acyl-carrier-protein (ACP) domains to become catalytically active. The inactive apo-proteins are converted into their active holo-forms by transfer of the 4'-phosphopantetheine moiety of coenzyme A to the side chain hydroxy group of a conserved serine residue in each ACP domain. The human 4'-phosphopantetheinyl transferase enzyme can activate both the ACP domain of the human cytosolic multifunctional fatty acid synthase and that associated with human mitochondria as well as peptidyl-carrier and acyl-carrier proteins from prokaryotes [PMID 12815048]. In yeast, on the other hand, three different enzymes catalyze the activation of different ACP proteins. Removal of the 4-phosphopantetheinyl moiety from holo-ACP is carried out by EC 3.1.4.14, acyl carrier protein phosphodiesterase. The enzyme from E. coli has been characterized, and found not to be essential for growth. Its physiological role of is unknown [PMID 16107329].
